Pathway: Pentose phosphate pathway - Pseudomonas avellanae
KEGG pathway pavl00030
Organism: Pseudomonas avellanae (Prokaryotes > Bacteria > other Gammaproteobacteria > Pseudomonas)
Genes are placed on KEGG's reference pathway by orthology. The organism may not use every step.
Class: Metabolism > Carbohydrate metabolism

Pentose phosphate pathway (Pentose phosphate cycle) (module M00004, complete in this genome)
1) beta-D-Glucose 6-phosphate => D-Glucono-1,5-lactone 6-phosphate. beta-D-Glucose 6-phosphate + NADP+ <=> D-Glucono-1,5-lactone 6-phosphate + NADPH + H+ (R02736, EC 1.1.1.363, 1.1.1.49). Catalysed by glucose-6-phosphate 1-dehydrogenase: BKM03_13495, zwf (BKM03_07310). Alternatively: beta-D-Glucose 6-phosphate + NAD+ <=> D-Glucono-1,5-lactone 6-phosphate + NADH + H+ (R10907, EC 1.1.1.363). Catalysed by glucose-6-phosphate 1-dehydrogenase: BKM03_13495, zwf.
2) D-Glucono-1,5-lactone 6-phosphate => 6-Phospho-D-gluconate. D-Glucono-1,5-lactone 6-phosphate + H2O <=> 6-Phospho-D-gluconate (R02035, EC 3.1.1.31). Catalysed by 6-phosphogluconolactonase: pgl (BKM03_07315); 6-phosphogluconolactonase: BKM03_15400, BKM03_10220.
3) 6-Phospho-D-gluconate => D-Ribulose 5-phosphate. 6-Phospho-D-gluconate + NADP+ <=> D-Ribulose 5-phosphate + CO2 + NADPH + H+ (R01528, EC 1.1.1.44). Catalysed by 6-phosphogluconate dehydrogenase: gnd (BKM03_13490). Alternatively: 6-Phospho-D-gluconate + NAD+ <=> D-Ribulose 5-phosphate + CO2 + NADH + H+ (R10221, EC 1.1.1.343). Catalysed by 6-phosphogluconate dehydrogenase: gnd.
4) D-Ribulose 5-phosphate <=> D-Xylulose 5-phosphate (R01529, EC 5.1.3.1). Catalysed by ribulose-phosphate 3-epimerase: BKM03_03180.
5) From the product of step 3: D-Ribulose 5-phosphate <=> D-Ribose 5-phosphate. D-Ribose 5-phosphate <=> D-Ribulose 5-phosphate (R01056, EC 5.3.1.6). Catalysed by ribose 5-phosphate isomerase A: BKM03_27825; ribose 5-phosphate isomerase B: rpiB (BKM03_15030).
6) D-Ribose 5-phosphate + D-Xylulose 5-phosphate <=> Sedoheptulose 7-phosphate + D-Glyceraldehyde 3-phosphate. Sedoheptulose 7-phosphate + D-Glyceraldehyde 3-phosphate <=> D-Ribose 5-phosphate + D-Xylulose 5-phosphate (R01641, EC 2.2.1.1). Catalysed by transketolase: tkt (BKM03_02205), BKM03_17345, BKM03_17350.
7) Sedoheptulose 7-phosphate + D-Glyceraldehyde 3-phosphate <=> D-Erythrose 4-phosphate + D-Fructose 6-phosphate (R08575, EC 2.2.1.2). Catalysed by transaldolase: tal (BKM03_18815).
8) D-Erythrose 4-phosphate + D-Xylulose 5-phosphate <=> D-Fructose 6-phosphate + D-Glyceraldehyde 3-phosphate. D-Fructose 6-phosphate + D-Glyceraldehyde 3-phosphate <=> D-Erythrose 4-phosphate + D-Xylulose 5-phosphate (R01067, EC 2.2.1.1). Catalysed by transketolase: tkt, BKM03_17345, BKM03_17350.
9) D-Fructose 6-phosphate <=> alpha-D-Glucose 6-phosphate. alpha-D-Glucose 6-phosphate <=> D-Fructose 6-phosphate (R13199, EC 5.3.1.9). Catalysed by glucose-6-phosphate isomerase: BKM03_05650.
10) alpha-D-Glucose 6-phosphate <=> beta-D-Glucose 6-phosphate (R02739, EC 5.3.1.9). Catalysed by glucose-6-phosphate isomerase: BKM03_05650.

Further reactions
- D-Fructose 1,6-bisphosphate <=> D-Glyceraldehyde 3-phosphate. D-Fructose 1,6-bisphosphate <=> Glycerone phosphate + D-Glyceraldehyde 3-phosphate (R01068, EC 4.1.2.13). Catalysed by fructose-bisphosphate aldolase, class II: fba (BKM03_02230).
- 6-Phospho-D-gluconate => 2-Dehydro-3-deoxy-6-phospho-D-gluconate. 6-Phospho-D-gluconate <=> 2-Dehydro-3-deoxy-6-phospho-D-gluconate + H2O (R02036, EC 4.2.1.12). Catalysed by phosphogluconate dehydratase: BKM03_07245.
- D-Ribose 5-phosphate <=> 5-Phospho-alpha-D-ribose 1-diphosphate. ATP + D-Ribose 5-phosphate <=> AMP + 5-Phospho-alpha-D-ribose 1-diphosphate (R01049, EC 2.7.6.1). Catalysed by ribose-phosphate pyrophosphokinase: BKM03_06345.
- 2-Dehydro-3-deoxy-D-gluconate => 2-Dehydro-3-deoxy-6-phospho-D-gluconate. ATP + 2-Dehydro-3-deoxy-D-gluconate <=> ADP + 2-Dehydro-3-deoxy-6-phospho-D-gluconate (R01541, EC 2.7.1.45). Catalysed by 2-dehydro-3-deoxygluconokinase: BKM03_15300.
- D-Fructose 1,6-bisphosphate => D-Fructose 6-phosphate. D-Fructose 1,6-bisphosphate + H2O <=> D-Fructose 6-phosphate + Orthophosphate (R00762, EC 3.1.3.11). Catalysed by fructose-1,6-bisphosphatase I: BKM03_27190.
- alpha-D-Glucose 6-phosphate <=> beta-D-Fructose 6-phosphate (R02740, EC 5.3.1.9). Catalysed by glucose-6-phosphate isomerase: BKM03_05650.
- D-Gluconic acid => 6-Phospho-D-gluconate. ATP + D-Gluconic acid <=> ADP + 6-Phospho-D-gluconate (R01737, EC 2.7.1.12). Catalysed by gluconokinase: BKM03_11395.
- D-Gluconic acid <=> 2-Keto-D-gluconic acid. D-Gluconic acid + NADP+ <=> 2-Keto-D-gluconic acid + NADPH + H+ (R01739, EC 1.1.1.215). Catalysed by glyoxylate/hydroxypyruvate/2-ketogluconate reductase: BKM03_06925.
- D-Glucono-1,5-lactone => D-Gluconic acid. D-Glucono-1,5-lactone + H2O <=> D-Gluconic acid (R01519, EC 3.1.1.17). Catalysed by gluconolactonase: BKM03_17090, BKM03_07530.
- D-Ribose <=> D-Ribose 5-phosphate. ATP + D-Ribose <=> ADP + D-Ribose 5-phosphate (R01051, EC 2.7.1.15). Catalysed by ribokinase: rbsK (BKM03_17480).
- alpha-D-Ribose 1-phosphate <=> D-Ribose 5-phosphate (R01057, EC 5.4.2.2). Catalysed by phosphoglucomutase: BKM03_13780; phosphomannomutase / phosphoglucomutase: BKM03_00670.
- beta-D-Glucose <=> D-Glucono-1,5-lactone. beta-D-Glucose + NAD+ <=> D-Glucono-1,5-lactone + NADH + H+ (R01520, EC 1.1.1.47). Catalysed by glucose 1-dehydrogenase: BKM03_16970.
- beta-D-Glucose <=> D-Glucono-1,5-lactone. beta-D-Glucose + NADP+ <=> D-Glucono-1,5-lactone + NADPH + H+ (R01521, EC 1.1.1.47). Catalysed by glucose 1-dehydrogenase: BKM03_16970.
- 2-Amino-2-deoxy-D-gluconate => 2-Dehydro-3-deoxy-D-gluconate. 2-Amino-2-deoxy-D-gluconate <=> 2-Dehydro-3-deoxy-D-gluconate + Ammonia (R01544, EC 4.3.1.9). Catalysed by glucosaminate ammonia-lyase: trxB (BKM03_06735).
- 2-Deoxy-D-ribose 5-phosphate <=> D-Glyceraldehyde 3-phosphate. 2-Deoxy-D-ribose 5-phosphate <=> D-Glyceraldehyde 3-phosphate + Acetaldehyde (R01066, EC 4.1.2.4). Catalysed by deoxyribose-phosphate aldolase: deoC (BKM03_05720).
- Deoxyribose <=> 2-Deoxy-D-ribose 5-phosphate. 2-Deoxy-D-ribose 5-phosphate + ADP <=> Deoxyribose + ATP (R02750, EC 2.7.1.15). Catalysed by ribokinase: rbsK.
- D-Ribose 1,5-bisphosphate => 5-Phospho-alpha-D-ribose 1-diphosphate. D-Ribose 1,5-bisphosphate + ATP <=> 5-Phospho-alpha-D-ribose 1-diphosphate + ADP (R06836, EC 2.7.4.23). Catalysed by ribose 1,5-bisphosphokinase: BKM03_16550.

Modules complete in this genome
- Pentose phosphate pathway (Pentose phosphate cycle) (M00004)
- PRPP biosynthesis, ribose-5P => PRPP (M00005)
- Pentose phosphate pathway, oxidative phase, glucose-6P => ribulose-5P (M00006)
- Pentose phosphate pathway, non-oxidative phase, fructose-6P => ribose-5P (M00007)
